superpathway of adenosine nucleotides de novo biosynthesis I

Organism: Glycine max
Source: SoyCyc table of 20230103 (computationally predicted pathway/genome database)

Steps:
[adenosine ribonucleotides de novo biosynthesis]
1. L-aspartate + IMP + GTP => adenylosuccinate + phosphate + GDP + 2 H+ (EC 6.3.4.4; ADENYLOSUCCINATE-SYNTHASE-RXN)
   enzyme: adenylosuccinate synthetase, encoded by Glyma.03G139200, Glyma.19G142400
2. adenylosuccinate => AMP + fumarate (EC 4.3.2.2; AMPSYN-RXN)
   enzyme: adenylosuccinate lyase, encoded by Glyma.20G147852, Glyma.02G254000, Glyma.10G247850, Glyma.10G247775, Glyma.14G062500
3. ATP + AMP <=> 2 ADP (EC 2.7.4.3; ADENYL-KIN-RXN)
   enzyme: adenylate kinase, encoded by Glyma.16G158000, Glyma.16G059400, Glyma.17G128300, Glyma.02G076000, Glyma.10G048200, Glyma.10G187200, Glyma.15G203100, Glyma.09G096800, Glyma.09G234300, Glyma.13G136000, Glyma.05G046100, Glyma.05G046300, Glyma.06G171800, Glyma.03G176800, Glyma.19G088000, Glyma.19G177500
[adenosine deoxyribonucleotides de novo biosynthesis]
4. ADP + a reduced thioredoxin => dADP + an oxidized thioredoxin + H2O (EC 1.17.4.1; ADPREDUCT-RXN)
   no enzyme is linked to this step in the database
5. ATP + dADP => ADP + dATP (EC 2.7.4.6; DADPKIN-RXN)
   enzyme: nucleoside-diphosphate kinase, encoded by Glyma.03G109500, Glyma.05G216700, Glyma.05G045200, Glyma.07G115900, Glyma.07G040700, Glyma.08G022500, Glyma.17G127400, Glyma.16G009300

Genes (31): Glyma.03G139200, Glyma.19G142400, Glyma.20G147852, Glyma.02G254000, Glyma.10G247850, Glyma.10G247775, Glyma.14G062500, Glyma.16G158000, Glyma.16G059400, Glyma.17G128300, Glyma.02G076000, Glyma.10G048200, Glyma.10G187200, Glyma.15G203100, Glyma.09G096800, Glyma.09G234300, Glyma.13G136000, Glyma.05G046100, Glyma.05G046300, Glyma.06G171800, Glyma.03G176800, Glyma.19G088000, Glyma.19G177500, Glyma.03G109500, Glyma.05G216700, Glyma.05G045200, Glyma.07G115900, Glyma.07G040700, Glyma.08G022500, Glyma.17G127400, Glyma.16G009300

Identifier: PWY-7229
Pathway class: Purine Nucleotide De Novo Biosynthesis
Sub-pathways: adenosine deoxyribonucleotides de novo biosynthesis; adenosine ribonucleotides de novo biosynthesis
Linked pathways: L-aspartate -> L-aspartate biosynthesis; IMP -> Inosine-5'-phosphate Biosynthesis
Evidence in the reference record: computational

Summary (from the reference record of this pathway):
The first purine nucleotide that is synthesized de novo is IMP (IMP). IMP is converted to adenylo-succinate by the enzyme adenylosuccinate synthetase, and the latter is converted to the first adenosine nucleotide, AMP (AMP), by the action of adenylosuccinate lyase. AMP is phosphorylated to ADP and subsequently to ATP. While the first phosphorylation is catalyzed by the dedicated enzyme adenylate kinase, reactions that convert ADP to ATP are numerous and found in multiple pathways, including fueling pathways such as anaerobic respiration, TCA-aerobic respiration, fermentation, and glycolysis. However, a major source for this conversion is the ATP synthase complex, which is membrane bound and utilizes the proton gradient across membranes to phosphorylate ADP. This is the reaction depicted in this pathway. ADP can also be converted to the deoxy form dADP (dADP) by the enzyme nucleoside diphosphate reductase. Once formed, dADP can be phosphorylated into the DNA building block dATP by the broad substrate range enzyme nucleoside diphosphate kinase. In bacterial systems genetic studies indicate that the majority of de novo purine biosynthetic genes are unlinked but may act as a single unit of regulation controlled by the `purR' repressor protein [PMID 2404765].
